Organism: Ceratophyllum demersum
Source: MapMan bin assignment (PLAZA 5.0)

Genes assigned to this bin (1):
- CDE06G0176

MapMan bin: Nutrient uptake > nitrogen assimilation > nitrate assimilation > nitrate reductase
Identifier: 25.1.3.1
Parent bin: Nutrient uptake > nitrogen assimilation > nitrate assimilation
